One subsystem of EMBL GEMs Nocardia niwae NBRC 108934 DSM 45340, a genome-scale metabolic model of Nocardia niwae NBRC 108934 DSM 45340: 11 reactions and 14 genes.
The model file names no subsystems; reactions are grouped by the subsystem or pathway that their identifiers have in BiGG, VMH, KEGG or MetaCyc, so a group may be only a fragment of its pathway.

reaction | equation | compartment | EC | gene rule | PMID
Allantoate amidinohydrolase  reversible | Allantoate + H2O <=> (-)-Ureidoglycolate + Urea | cytosol | 3.5.3.4 | WP_063017526.1 | -
Phosphoribosylpyrophosphate synthetase | ATP + Alpha-D-Ribose 5-phosphate <=> AMP + H+ + 5-Phospho-alpha-D-ribose 1-diphosphate | cytosol | 2.7.6.1 | WP_063021522.1 | -
ATP phosphoribosyltransferase | ATP + 5-Phospho-alpha-D-ribose 1-diphosphate => Diphosphate + 1-(5-Phosphoribosyl)-ATP | cytosol | 2.4.2.17 | WP_063018049.1 | -
Phosphoribosyl-ATP pyrophosphatase | H2O + 1-(5-Phosphoribosyl)-ATP => H+ + Diphosphate + 1-(5-Phosphoribosyl)-AMP | cytosol | 3.6.1.31 | WP_039798430.1 | -
Phosphoribosyl-AMP cyclohydrolase | H2O + 1-(5-Phosphoribosyl)-AMP => 1-(5-Phosphoribosyl)-5-[(5-phosphoribosylamino)methylideneamino]imidazole-4-carboxamide | cytosol | 3.5.4.19 | WP_063022399.1 | -
1-(5-phosphoribosyl)-5-[(5-phosphoribosylamino)methylideneamino)imidazole-4-carboxamide isomerase | 1-(5-Phosphoribosyl)-5-[(5-phosphoribosylamino)methylideneamino]imidazole-4-carboxamide <=> 5-[(5-phospho-1-deoxyribulos-1-ylamino)methylideneamino]-1-(5-phosphoribosyl)imidazole-4-carboxamide | cytosol | 5.3.1.16 | WP_063022395.1 | -
Imidazole-glycerol-3-phosphate synthase | L-Glutamine + 5-[(5-phospho-1-deoxyribulos-1-ylamino)methylideneamino]-1-(5-phosphoribosyl)imidazole-4-carboxamide => 5-Amino-1-(5-Phospho-D-ribosyl)imidazole-4-carboxamide + D-erythro-1-(Imidazol-4-yl)glycerol 3-phosphate + L-Glutamate + H+ | cytosol | 4.1.3.- | WP_063022397.1 | -
Imidazoleglycerol-phosphate dehydratase | D-erythro-1-(Imidazol-4-yl)glycerol 3-phosphate => H2O + 3-(Imidazol-4-yl)-2-oxopropyl phosphate | cytosol | 4.2.1.19 | WP_063022389.1 | -
Histidinol-phosphate transaminase | L-Glutamate + 3-(Imidazol-4-yl)-2-oxopropyl phosphate => 2-Oxoglutarate + L-Histidinol phosphate | cytosol | 2.6.1.9 | WP_063019070.1 or WP_063020355.1 or WP_063022388.1 | -
Histidinol-phosphatase | H2O + L-Histidinol phosphate => L-Histidinol + Phosphate | cytosol | 3.1.3.15 | WP_063021973.1 or WP_063024146.1 | -
Histidinol dehydrogenase | H2O + L-Histidinol + 2 Nicotinamide adenine dinucleotide => 3 H+ + L-Histidine + 2 Nicotinamide adenine dinucleotide - reduced | cytosol | 1.1.1.23 | WP_063022387.1 | -

Genes: WP_063017526.1, WP_063018049.1, WP_063022387.1, WP_063021973.1, WP_063024146.1, WP_063019070.1, WP_063020355.1, WP_063022388.1, WP_063022397.1, WP_063022389.1, WP_063022399.1, WP_039798430.1, WP_063022395.1, WP_063021522.1

Subsystem: Histidine metabolism